Eremothecium_sinecaudum (Yeast-Species-GEMs, models): Glycine, serine and threonine metabolism
Organism: Eremothecium sinecaudum
39 reactions and 30 genes.

1. 4-hydroxy-L-threonine synthase (r_0069), EC 4.2.3.1
   4-(phosphonooxy)-L-threonine + H2O => 4-hydroxy-L-threonine + phosphate  (cytoplasm)
   Genes: A0A109V078_9SACH

2. aspartate kinase (r_0215), EC 2.7.2.4
   ATP + L-aspartate => 4-phospho-L-aspartate + ADP  (cytoplasm)
   Genes: A0A0X8HRB7_9SACH

3. aspartate-semialdehyde dehydrogenase (r_0219), EC 1.2.1.11
   4-phospho-L-aspartate + H+ + NADPH => L-aspartate 4-semialdehyde + NADP(+) + phosphate  (cytoplasm)
   Genes: A0A109UX83_9SACH

4. homoserine dehydrogenase (NADH) (r_0546), EC 1.1.1.3
   H+ + L-aspartate 4-semialdehyde + NADH => L-homoserine + NAD  (cytoplasm)
   Genes: A0A0X8HT38_9SACH

5. homoserine kinase (r_0548), EC 2.7.1.39
   ATP + L-homoserine => ADP + H+ + O-phospho-L-homoserine  (cytoplasm)
   Genes: A0A0X8HVJ0_9SACH

6. threonine synthase (r_1041), EC 4.2.3.1
   H2O + O-phospho-L-homoserine => L-threonine + phosphate  (cytoplasm)
   Genes: A0A109V078_9SACH

7. L-threonine deaminase (r_0692), EC 4.3.1.17, 4.3.1.19
   L-threonine => 2-oxobutanoate + ammonium  (cytoplasm)
   Genes: A0A109UY57_9SACH

8. threonine aldolase (r_1040), EC 4.1.2.48
   L-threonine => acetaldehyde + L-glycine  (cytoplasm)
   Genes: A0A0X8HTL0_9SACH

9. glycine hydroxymethyltransferase (r_0502), EC 2.1.2.1
   L-serine + THF <=> 5,10-methylenetetrahydrofolate + H2O + L-glycine  (cytoplasm)
   Genes: A0A109UVA6_9SACH or A0A0X8HQP7_9SACH

10. homoserine dehydrogenase (NADP) (r_0547), EC 1.1.1.3
   H+ + L-aspartate 4-semialdehyde + NADPH => L-homoserine + NADP(+)  (cytoplasm)
   Genes: A0A0X8HT38_9SACH

11. L-allo-threonine dehydrogenase (r_0676), EC 1.1.1.381
   L-allothreonine + NADP(+) <=> H+ + L-2-amino-3-oxobutanoate + NADPH  (cytoplasm)
   Genes: A0A109UVY8_9SACH

12. L-serine dehydrogenase (r_0690), EC 1.1.1.381
   L-serine + NADP(+) => H+ + L-alpha-formylglycine + NADPH  (cytoplasm)
   Genes: A0A109UVY8_9SACH

13. diphosphoglyceromutase (r_0356), EC 5.4.2.11
   1,3-bisphospho-D-glycerate <=> 2,3-bisphospho-D-glyceric acid + H+  (cytoplasm)
   Genes: A0A109V0G8_9SACH

14. glycine hydroxymethyltransferase (r_0503), EC 2.1.2.1
   L-serine + THF <=> 5,10-methylenetetrahydrofolate + H2O + L-glycine  (mitochondrion)
   Genes: A0A109UVA6_9SACH or A0A0X8HQP7_9SACH

15. 5-aminolevulinate synthase (r_0081), EC 2.3.1.37
   H+ + L-glycine + succinyl-CoA => 5-aminolevulinate + CO2 + CoA  (mitochondrion)
   Genes: A0A0X8HT60_9SACH

16. L-allo-threonine aldolase (r_0675), EC 4.1.2.48
   L-allothreonine => acetaldehyde + L-glycine  (cytoplasm)
   Genes: A0A0X8HTL0_9SACH

17. L-threonine deaminase (r_0693), EC 4.3.1.19
   L-threonine => 2-oxobutanoate + ammonium  (mitochondrion)
   Genes: A0A109UYD6_9SACH

18. phosphoglycerate dehydrogenase (r_0891), EC 1.1.1.399, 1.1.1.95
   3-phosphonato-D-glycerate(3-) + NAD => 3-phospho-hydroxypyruvate + H+ + NADH  (cytoplasm)
   Genes: A0A120K1Z7_9SACH

19. phosphoserine transaminase (r_0918), EC 2.6.1.52
   3-phospho-hydroxypyruvate + L-glutamate => 2-oxoglutarate + 3-phospho-serine  (cytoplasm)
   Genes: A0A0X8HWS0_9SACH

20. phosphoserine phosphatase (L-serine) (r_0917), EC 3.1.3.3
   3-phospho-serine + H2O => L-serine + phosphate  (cytoplasm)
   Genes: A0A109UW45_9SACH

21. cystathionine beta-synthase (r_0309), EC 4.2.1.22
   L-homocysteine + L-serine => H2O + L-cystathionine  (cytoplasm)
   Genes: A0A120K2R5_9SACH

22. cystathionine g-lyase (r_0310), EC 4.4.1.1
   H2O + L-cystathionine => 2-oxobutanoate + ammonium + L-cysteine  (cytoplasm)
   Genes: A0A125RDX4_9SACH

23. O-succinylhomoserine lyase (L-cysteine) (r_0815), EC 4.4.1.1
   L-cysteine + O-succinyl-L-homoserine <=> H+ + L-cystathionine + succinate  (cytoplasm)
   Genes: A0A0X8HVD8_9SACH or A0A125RDX4_9SACH

24. L-serine deaminase (r_0689), EC 4.3.1.17, 4.3.1.19
   L-serine => ammonium + pyruvate  (cytoplasm)
   Genes: A0A109UY57_9SACH

25. tryptophan synthase (indoleglycerol phosphate) (r_1055), EC 4.2.1.20
   1-C-(indol-3-yl)glycerol 3-phosphate + L-serine => glyceraldehyde 3-phosphate + H2O + L-tryptophan  (cytoplasm)
   Genes: A0A0X8HU72_9SACH

26. phosphoglycerate mutase (r_0893), EC 5.4.2.11
   3-phosphonato-D-glycerate(3-) <=> 2-phospho-D-glyceric acid  (cytoplasm)
   Genes: AW171_hschr265 or A0A109V0G8_9SACH

27. pyruvate dehydrogenase (r_0961), EC 1.2.4.1, 1.8.1.4, 2.3.1.12
   CoA + NAD + pyruvate => acetyl-CoA + CO2 + NADH  (mitochondrion)
   Genes: A0A120K1W3_9SACH and A0A0X8HVB7_9SACH and A0A0X8HRS7_9SACH and A0A120K1D0_9SACH and A0A109UY64_9SACH

28. sedoheptulose bisphosphatase (r_2126), EC 3.1.3.37
   sedoheptulose 1,7-bisphosphate => phosphate + sedoheptulose 7-phosphate  (cytoplasm)
   Genes: A0A109UXG2_9SACH

29. PS synthase (1-16:0, 2-16:1), ER membrane (r_2446), EC 2.7.8.8
   CDP-diacylglycerol (1-16:0, 2-16:1) + L-serine => H+ + CMP + phosphatidyl-L-serine (1-16:0, 2-16:1)  (endoplasmic reticulum membrane)
   Genes: A0A0X8HVW8_9SACH

30. PS synthase (1-16:1, 2-16:1), ER membrane (r_2447), EC 2.7.8.8
   CDP-diacylglycerol (1-16:1, 2-16:1) + L-serine => H+ + CMP + phosphatidyl-L-serine (1-16:1, 2-16:1)  (endoplasmic reticulum membrane)
   Genes: A0A0X8HVW8_9SACH

31. PS synthase (1-18:0, 2-16:1), ER membrane (r_2448), EC 2.7.8.8
   CDP-diacylglycerol (1-18:0, 2-16:1) + L-serine => H+ + CMP + phosphatidyl-L-serine (1-18:0, 2-16:1)  (endoplasmic reticulum membrane)
   Genes: A0A0X8HVW8_9SACH

32. PS synthase (1-18:1, 2-16:1), ER membrane (r_2449), EC 2.7.8.8
   CDP-diacylglycerol (1-18:1, 2-16:1) + L-serine => H+ + CMP + phosphatidyl-L-serine (1-18:1, 2-16:1)  (endoplasmic reticulum membrane)
   Genes: A0A0X8HVW8_9SACH

33. PS synthase (1-16:0, 2-18:1), ER membrane (r_2450), EC 2.7.8.8
   CDP-diacylglycerol (1-16:0, 2-18:1) + L-serine => H+ + CMP + phosphatidyl-L-serine (1-16:0, 2-18:1)  (endoplasmic reticulum membrane)
   Genes: A0A0X8HVW8_9SACH

34. PS synthase (1-16:1, 2-18:1), ER membrane (r_2451), EC 2.7.8.8
   CDP-diacylglycerol (1-16:1, 2-18:1) + L-serine => H+ + CMP + phosphatidyl-L-serine (1-16:1, 2-18:1)  (endoplasmic reticulum membrane)
   Genes: A0A0X8HVW8_9SACH

35. PS synthase (1-18:0, 2-18:1), ER membrane (r_2452), EC 2.7.8.8
   CDP-diacylglycerol (1-18:0, 2-18:1) + L-serine => H+ + CMP + phosphatidyl-L-serine (1-18:0, 2-18:1)  (endoplasmic reticulum membrane)
   Genes: A0A0X8HVW8_9SACH

36. PS synthase (1-18:1, 2-18:1), ER membrane (r_2453), EC 2.7.8.8
   CDP-diacylglycerol (1-18:1, 2-18:1) + L-serine => H+ + CMP + phosphatidyl-L-serine (1-18:1, 2-18:1)  (endoplasmic reticulum membrane)
   Genes: A0A0X8HVW8_9SACH

37. glycine-cleavage complex (lipoamide) (r_0505), EC 1.2.4.2, 1.4.4.2, 1.8.1.4, 2.1.2.10, 2.3.1.61
   dihydrolipoamide + NAD => H+ + lipoamide + NADH  (mitochondrion)
   Genes: A0A109UWQ3_9SACH and A0A0X8HRS7_9SACH and A0A120K1S2_9SACH

38. oxoglutarate dehydrogenase (lipoamide) (r_0832), EC 1.2.4.2, 1.8.1.4, 2.3.1.61
   2-oxoglutarate + H+ + lipoamide => CO2 + S(8)-succinyldihydrolipoamide  (mitochondrion)
   Genes: A0A109UWQ3_9SACH and A0A0X8HRS7_9SACH and A0A120K1S2_9SACH

39. oxoglutarate dehydrogenase (dihydrolipoamide S-succinyltransferase) (r_0831), EC 1.2.4.2, 1.8.1.4, 2.3.1.61
   CoA + S(8)-succinyldihydrolipoamide => dihydrolipoamide + succinyl-CoA  (mitochondrion)
   Genes: A0A109UWQ3_9SACH and A0A0X8HRS7_9SACH and A0A120K1S2_9SACH